A KEGG organism pathway
Organism: Candidatus Borrelia mahuryensis (Prokaryotes > Bacteria > Spirochaetota > Borrelia)
The steps and any description are KEGG's general ones. This genome's genes are matched to them by orthology.
Only part of this genome's gene assignments is listed here.

Genes
F0310_02480: DNA-directed RNA polymerase subunit alpha [K03040; EC 2.7.7.6]
rpoB (F0310_01880): DNA-directed RNA polymerase subunit beta [K03043; EC 2.7.7.6]
rpoC (F0310_01875): DNA-directed RNA polymerase subunit beta' [K03046; EC 2.7.7.6]

The pathway described above: RNA polymerase - Candidatus Borrelia mahuryensis
KEGG pathway borr03020
Class: Genetic Information Processing > Transcription
